One subsystem of 1795832.3 (emmamglass/ProbioticsAndWomensHealth), a genome-scale metabolic model of Eikenella halliae: 7 reactions and 8 genes.
The model file names no subsystems; reactions are grouped by the subsystem or pathway that their identifiers have in BiGG, VMH, KEGG or MetaCyc, so a group may be only a fragment of its pathway.
The model names genes by KEGG entries, such as mmq:MmarC5_1528. These are probably homologs, not this organism's own genes.

1. Reduced Ferredoxin:Acetylene Oxidoreductase (Atp-Hydrolysing), EC 1.18.6.1
   Ethyne + H2O + ATP + H+ + Reducedferredoxin <=> Ethylene + ADP + Phosphate + Oxidizedferredoxin  (cytosol)
   Genes: mmq:MmarC5_1528 or csep:CP523_11315

2. Chloroacetaldehyde:NAD+ oxidoreductase, EC 1.2.1.-, 1.2.1.3
   2-Chloroethanal + H2O + NAD <=> Chloroacetic acid + NADH + 2 H+  (cytosol)
   Genes: ecor:SAMEA4412678_1070 or sld:T261_0279

3. cis-1,3-Dichloropropene chlorohydrolase, EC 3.8.1.5
   cis-1,3-Dichloropropene + H2O <=> H+ + Cl- + cis-3-Chloro-2-propene-1-ol  (cytosol)
   Genes: say:TPY_0500

4. 1,2-Dichloroethane halidohydrolase, EC 3.8.1.5
   Dutch liquid + H2O <=> 2-Chloroethanol + H+ + Cl-  (cytosol)
   Genes: say:TPY_0500

5. trans-1,3-Dichloropropene chlorohydrolase, EC 3.8.1.5
   trans-1,3-Dichloropropene + H2O <=> trans-3-Chloro-2-propene-1-ol + H+ + Cl-  (cytosol)
   Genes: say:TPY_0500

6. cis-3-Chloro-2-propene-1-ol:NAD+ oxidoreductase, EC 1.1.1.1
   cis-3-Chloro-2-propene-1-ol + NAD <=> cis-3-Chloroallyl aldehyde + NADH + H+  (cytosol)
   Genes: std:SPPN_10495 or reh:H16_B1699 or eex:EZJ17_08320

7. rxn06890, EC 1.2.1.3
   H2O + cis-3-Chloroallyl aldehyde => cis-3-Chloroacrylic acid + 3 H+  (cytosol)
   Genes: ecor:SAMEA4412678_1070 or sld:T261_0279

Genes: mmq:MmarC5_1528, csep:CP523_11315, std:SPPN_10495, reh:H16_B1699, eex:EZJ17_08320, ecor:SAMEA4412678_1070, sld:T261_0279, say:TPY_0500

Subsystem: Chloroalkane and chloroalkene degradation